A KEGG organism pathway
Organism: Microbulbifer sp. THAF38 (Prokaryotes > Bacteria > other Gammaproteobacteria > Microbulbifer)
Projected from a reference pathway through KEGG orthologs, so not all of it need apply to this organism.

[Reactions]
  UDP-N-acetyl-alpha-D-glucosamine => UDP-N-acetyl-3-(1-carboxyvinyl)-D-glucosamine. Phosphoenolpyruvate + UDP-N-acetyl-alpha-D-glucosamine <=> UDP-N-acetyl-3-(1-carboxyvinyl)-D-glucosamine + Orthophosphate (R00660, EC 2.5.1.7). Catalysed by UDP-N-acetylglucosamine 1-carboxyvinyltransferase: murA (FIU95_15810).
  UDP-N-acetyl-3-(1-carboxyvinyl)-D-glucosamine => UDP-N-acetylmuramate. UDP-N-acetylmuramate + NAD+ <=> UDP-N-acetyl-3-(1-carboxyvinyl)-D-glucosamine + NADH + H+ (R03191, EC 1.3.1.98). Catalysed by UDP-N-acetylmuramate dehydrogenase: murB (FIU95_10580).
  UDP-N-acetylmuramate => UDP-N-acetylmuramoyl-L-alanine. ATP + UDP-N-acetylmuramate + L-Alanine <=> ADP + Orthophosphate + UDP-N-acetylmuramoyl-L-alanine (R03193, EC 6.3.2.8). Catalysed by UDP-N-acetylmuramate--alanine ligase: murC (FIU95_15555).
  UDP-N-acetylmuramoyl-L-alanine => UDP-N-acetylmuramoyl-L-alanyl-D-glutamate. ATP + UDP-N-acetylmuramoyl-L-alanine + D-Glutamate <=> ADP + Orthophosphate + UDP-N-acetylmuramoyl-L-alanyl-D-glutamate (R02783, EC 6.3.2.9). Catalysed by UDP-N-acetylmuramoylalanine--D-glutamate ligase: murD (FIU95_15570).
  UDP-N-acetylmuramoyl-L-alanyl-gamma-D-glutamyl-L-lysine + D-Alanyl-D-alanine => UDPMurNAc(oyl-L-Ala-D-gamma-Glu-L-Lys-D-Ala-D-Ala). ATP + UDP-N-acetylmuramoyl-L-alanyl-gamma-D-glutamyl-L-lysine + D-Alanyl-D-alanine <=> ADP + Orthophosphate + UDPMurNAc(oyl-L-Ala-D-gamma-Glu-L-Lys-D-Ala-D-Ala) (R04573, EC 6.3.2.10). Catalysed by UDP-N-acetylmuramoyl-tripeptide--D-alanyl-D-alanine ligase: murF (FIU95_15580).
  UDPMurNAc(oyl-L-Ala-D-gamma-Glu-L-Lys-D-Ala-D-Ala) + di-trans,poly-cis-Undecaprenyl phosphate => MurAc(oyl-L-Ala-D-gamma-Glu-L-Lys-D-Ala-D-Ala)-diphospho-undecaprenol. UDPMurNAc(oyl-L-Ala-D-gamma-Glu-L-Lys-D-Ala-D-Ala) + di-trans,poly-cis-Undecaprenyl phosphate <=> UMP + MurAc(oyl-L-Ala-D-gamma-Glu-L-Lys-D-Ala-D-Ala)-diphospho-undecaprenol (R05629, EC 2.7.8.13). Catalysed by phospho-N-acetylmuramoyl-pentapeptide-transferase: mraY (FIU95_15575).
  MurAc(oyl-L-Ala-D-gamma-Glu-L-Lys-D-Ala-D-Ala)-diphospho-undecaprenol => Undecaprenyl-diphospho-N-acetylmuramoyl-(N-acetylglucosamine)-L-alanyl-gamma-D-glutamyl-L-lysyl-D-alanyl-D-alanine. MurAc(oyl-L-Ala-D-gamma-Glu-L-Lys-D-Ala-D-Ala)-diphospho-undecaprenol + UDP-N-acetyl-alpha-D-glucosamine <=> Undecaprenyl-diphospho-N-acetylmuramoyl-(N-acetylglucosamine)-L-alanyl-gamma-D-glutamyl-L-lysyl-D-alanyl-D-alanine + UDP (R05662, EC 2.4.1.227). Catalysed by UDP-N-acetylglucosamine--N-acetylmuramyl-(pentapeptide) pyrophosphoryl-undecaprenol N-acetylglucosamine transferase: murG2 (FIU95_15560).
  UDP-N-acetylmuramoyl-L-alanyl-D-glutamate => UDP-N-acetylmuramoyl-L-alanyl-gamma-D-glutamyl-meso-2,6-diaminopimelate. ATP + UDP-N-acetylmuramoyl-L-alanyl-D-glutamate + meso-2,6-Diaminoheptanedioate <=> ADP + Orthophosphate + UDP-N-acetylmuramoyl-L-alanyl-gamma-D-glutamyl-meso-2,6-diaminopimelate (R02788, EC 6.3.2.13). Catalysed by UDP-N-acetylmuramoyl-L-alanyl-D-glutamate--2,6-diaminopimelate ligase: murE (FIU95_15585).
  UDP-N-acetylmuramoyl-L-alanyl-gamma-D-glutamyl-meso-2,6-diaminopimelate + D-Alanyl-D-alanine => UDP-N-acetylmuramoyl-L-alanyl-D-glutamyl-6-carboxy-L-lysyl-D-alanyl-D-alanine. ATP + UDP-N-acetylmuramoyl-L-alanyl-gamma-D-glutamyl-meso-2,6-diaminopimelate + D-Alanyl-D-alanine <=> ADP + Orthophosphate + UDP-N-acetylmuramoyl-L-alanyl-D-glutamyl-6-carboxy-L-lysyl-D-alanyl-D-alanine (R04617, EC 6.3.2.10). Catalysed by UDP-N-acetylmuramoyl-tripeptide--D-alanyl-D-alanine ligase: murF.
  UDP-N-acetylmuramoyl-L-alanyl-D-glutamyl-6-carboxy-L-lysyl-D-alanyl-D-alanine + di-trans,poly-cis-Undecaprenyl phosphate => Undecaprenyl-diphospho-N-acetylmuramoyl-L-alanyl-D-glutamyl-meso-2,6-diaminopimeloyl-D-alanyl-D-alanine. UDP-N-acetylmuramoyl-L-alanyl-D-glutamyl-6-carboxy-L-lysyl-D-alanyl-D-alanine + di-trans,poly-cis-Undecaprenyl phosphate <=> UMP + Undecaprenyl-diphospho-N-acetylmuramoyl-L-alanyl-D-glutamyl-meso-2,6-diaminopimeloyl-D-alanyl-D-alanine (R05630, EC 2.7.8.13). Catalysed by phospho-N-acetylmuramoyl-pentapeptide-transferase: mraY.
  Undecaprenyl-diphospho-N-acetylmuramoyl-L-alanyl-D-glutamyl-meso-2,6-diaminopimeloyl-D-alanyl-D-alanine => Undecaprenyl-diphospho-N-acetylmuramoyl-(N-acetylglucosamine)-L-alanyl-D-glutamyl-meso-2,6-diaminopimeloyl-D-alanyl-D-alanine. Undecaprenyl-diphospho-N-acetylmuramoyl-L-alanyl-D-glutamyl-meso-2,6-diaminopimeloyl-D-alanyl-D-alanine + UDP-N-acetyl-alpha-D-glucosamine <=> Undecaprenyl-diphospho-N-acetylmuramoyl-(N-acetylglucosamine)-L-alanyl-D-glutamyl-meso-2,6-diaminopimeloyl-D-alanyl-D-alanine + UDP (R05032, EC 2.4.1.227). Catalysed by UDP-N-acetylglucosamine--N-acetylmuramyl-(pentapeptide) pyrophosphoryl-undecaprenol N-acetylglucosamine transferase: murG2.
  UDP-N-acetyl-3-(1-carboxyvinyl)-D-glucosamine => UDP-N-acetylmuramate. UDP-N-acetylmuramate + NADP+ <=> UDP-N-acetyl-3-(1-carboxyvinyl)-D-glucosamine + NADPH + H+ (R03192, EC 1.3.1.98). Catalysed by UDP-N-acetylmuramate dehydrogenase: murB.
  D-Alanine <=> D-Alanyl-D-alanine. ATP + 2 D-Alanine <=> ADP + Orthophosphate + D-Alanyl-D-alanine (R01150, EC 6.3.2.4). Catalysed by D-alanine-D-alanine ligase: ddl (FIU95_17685).
  trans,trans-Farnesyl diphosphate => di-trans,poly-cis-Undecaprenyl diphosphate. trans,trans-Farnesyl diphosphate + 8 Isopentenyl diphosphate <=> di-trans,poly-cis-Undecaprenyl diphosphate + 8 Diphosphate (R06447, EC 2.5.1.31). Catalysed by undecaprenyl diphosphate synthase: ispU (FIU95_06335).
  di-trans,poly-cis-Undecaprenyl diphosphate => di-trans,poly-cis-Undecaprenyl phosphate. di-trans,poly-cis-Undecaprenyl diphosphate + H2O <=> di-trans,poly-cis-Undecaprenyl phosphate + Orthophosphate (R05627, EC 3.6.1.27). Catalysed by undecaprenyl-diphosphatase: uppP (FIU95_06770); undecaprenyl-diphosphatase: FIU95_14425.

[Other genes on the map]
  mrcA (FIU95_01050): Penicillin-binding protein 1A [K05366; EC 2.4.99.28, 3.4.16.4]
  mrcB (FIU95_02140): Penicillin-binding protein 1B [K05365; EC 2.4.99.28, 3.4.16.4]
  pbpF (FIU95_10680): Penicillin-binding protein 1F [K05367; EC 2.4.99.28]
  ftsW (FIU95_15565): Lipid II flippase FtsW [K03588; EC 2.4.99.28]
  mrdB (FIU95_16485): Rod shape-determining protein RodA [K05837; EC 2.4.99.28]
  spoVD (FIU95_16490): Stage V sporulation protein D [K05515; EC 3.4.16.4]
  ftsI (FIU95_15590): Peptidoglycan synthase FtsI precursor [K03587; EC 3.4.16.4]
  dacA (FIU95_16470): D-alanyl-D-alanine carboxypeptidase DacA precursor [K07258; EC 3.4.16.4]

Name of this pathway: Peptidoglycan biosynthesis - Microbulbifer sp. THAF38
KEGG pathway mict00550
Class: Metabolism > Glycan biosynthesis and metabolism
